# Selenocompound metabolism - Bombella sp. ESL0368
KEGG pathway bob00450
Organism: Bombella sp. ESL0368 (Prokaryotes > Bacteria > Alphaproteobacteria > Bombella)
Projected from a reference pathway through KEGG orthologs, so not all of it need apply to this organism.
Class: Metabolism > Metabolism of other amino acids

[Reactions]
* L-Selenocysteine => L-Alanine + Hydrogen selenide. L-Selenocysteine + Reduced acceptor <=> Hydrogen selenide + L-Alanine + Acceptor (R03599, EC 4.4.1.16). Catalysed by cysteine desulfurase / selenocysteine lyase: sufS (GN304_05415).
* Selenate => Adenylyl selenate. ATP + Selenate <=> Diphosphate + Adenylyl selenate (R04929, EC 2.7.7.4). Catalysed by bifunctional enzyme CysN/CysC: cysC (GN304_01215); sulfate adenylyltransferase subunit 2: cysD (GN304_01210).
* L-Selenocystathionine => Selenohomocysteine. L-Selenocystathionine + H2O <=> Selenohomocysteine + Ammonia + Pyruvate (R04941, EC 4.4.1.13). Catalysed by cysteine-S-conjugate beta-lyase: metC (GN304_03860).
* Selenohomocysteine => L-Selenomethionine. Selenohomocysteine + 5-Methyltetrahydropteroyltri-L-glutamate <=> L-Selenomethionine + Tetrahydropteroyltri-L-glutamate (R09365, EC 2.1.1.14). Catalysed by 5-methyltetrahydropteroyltriglutamate--homocysteine methyltransferase: metE (GN304_07740).
* L-Selenomethionine => Methaneselenol. L-Selenomethionine + H2O <=> Methaneselenol + Ammonia + 2-Oxobutanoate (R04770, EC 4.4.1.11). Catalysed by methionine-gamma-lyase: GN304_01110.
* L-Selenomethionine => Selenomethionyl-tRNA(Met). ATP + L-Selenomethionine + tRNA(Met) <=> AMP + Diphosphate + Selenomethionyl-tRNA(Met) (R04773, EC 6.1.1.10). Catalysed by methionyl-tRNA synthetase: GN304_05130.
* Selenite => Hydrogen selenide. Hydrogen selenide + 3 NADP+ + 3 H2O <=> Selenite + 3 NADPH + 5 H+ (R03596, EC 1.8.1.9). Catalysed by thioredoxin reductase (NADPH): trxB (GN304_05540), GN304_07510.
* Methylselenic acid => Methaneselenol. 2 NADPH + 2 H+ + Methylselenic acid <=> 2 NADP+ + 2 H2O + Methaneselenol (R09372, EC 1.8.1.9). Catalysed by thioredoxin reductase (NADPH): trxB, GN304_07510.
